One subsystem of Gut microbiome atlas model msp_0942, a genome-scale metabolic model of Coriobacteriia bacterium CIM:MAG 1296 1 (metagenomic species pangenome msp_0942): 3 reactions.
The model file names no subsystems; reactions are grouped by the subsystem or pathway that their identifiers have in BiGG, VMH, KEGG or MetaCyc, so a group may be only a fragment of its pathway.

1. L-Alanine racemase, EC 5.1.1.1
   L-Alanine ⇌ D-Alanine  (cytosol)

2. D-AlanineD-Alanine ligase (ADP-forming), EC 6.3.2.4
   ATP + 2 D-Alanine → ADP + Phosphate + H+ + Ala-Ala  (cytosol)

3. D-Alanine:poly(ribitol phosphate) ligase (AMP-forming), EC 6.1.1.13
   ATP + D-Alanine + (Ribitol phosphate)n ⇌ PPi + AMP + O-D-Alanyl-poly(ribitol phosphate)  (cytosol)

Subsystem: D-Alanine metabolism